Methionine biosynthesis in Candidatus Nitrosocosmicus oleophilus MY3

Genome GCF_000802205.1 (Nitrososphaerota); 4 of 10 orthologous groups present.

- ThrA, Homoserine dehydrogenase (COG0460; EC 1.1.1.3): NMY3_RS10425 (WP_196815797.1, 338 aa)
- MetH1, Methionine synthase I (cobalamin-dependent), methyltransferase domain (COG0646; EC 2.1.1.13): NMY3_RS10995 (WP_257719979.1, 325 aa)
- MetH2, Methionine synthase I, cobalamin-binding domain (COG1410; EC 2.1.1.13): NMY3_RS10990 (WP_196815901.1, 866 aa)
- MetK, S-adenosylmethionine synthetase (COG0192; EC 2.5.1.6): NMY3_RS08260 (WP_196818428.1, 386 aa)
Not found in this genome: MetA (COG1897), MetC (COG0626), MET2 (COG2021), MET17 (COG2873), MetE (COG0620), MetK2 (COG1812)
